Organism: Gallus gallus

Inferred computationally, by protein orthology, from the curated human pathway; names of forms and residue numbers follow that pathway's proteins.

Steps (the source gives no order):

Reaction 1: Cross-linking of FCGRIIA with IgG-coated Ag
Reaction: Antigen:IgG + Homologues of FCGR2A → IgG-Ag:FCGRIIA
Compartment: plasma membrane
Where:
  Antigen:IgG = complex of Antigen, IgG
  IgG = complex of 2 Ghost homologue of Ig Antibody Light Chain, 2 IgG Heavy Chain
  IgG Heavy Chain = complex of Ig Heavy Chain V Region, IgG C region
  Ig Heavy Chain V Region = any of Homologues of IgH heavy chain V-III region VH26 precursor, A0A1D5PIR0, Homologues of Ig heavy chain V-III region BRO, Ig heavy chain V-II region ARH-77 homologue A0A1D5PIR0
  Homologues of IgH heavy chain V-III region VH26 precursor = any of IgH  heavy chain V-III region VH26 precursor homologue A0A8V0XA34, IgH  heavy chain V-III region VH26 precursor homologue A0A8V0XA79, IgH  heavy chain V-III region VH26 precursor homologue A0A8V0XA97, IgH  heavy chain V-III region VH26 precursor homologue A0A8V0XAD3, IgH  heavy chain V-III region VH26 precursor homologue A0A8V0XDT2, IgH  heavy chain V-III region VH26 precursor homologue A0A8V0XE11, IgH  heavy chain V-III region VH26 precursor homologue A0A8V0XE86, IgH  heavy chain V-III region VH26 precursor homologue A0A8V0XE96, IgH  heavy chain V-III region VH26 precursor homologue A0A8V0XGU7, IgH  heavy chain V-III region VH26 precursor homologue A0A8V0XH58, IgH  heavy chain V-III region VH26 precursor homologue A0A8V0XJY0, IgH  heavy chain V-III region VH26 precursor homologue A0A8V0XKS3, IgH  heavy chain V-III region VH26 precursor homologue A0A8V0XKX6, IgH  heavy chain V-III region VH26 precursor homologue A0A8V0XKY1, IgH  heavy chain V-III region VH26 precursor homologue A0A8V0XL67, IgH  heavy chain V-III region VH26 precursor homologue A0A8V0XL71, IgH  heavy chain V-III region VH26 precursor homologue A0A8V0XL81, IgH  heavy chain V-III region VH26 precursor homologue A0A8V0ZXR0, IgH  heavy chain V-III region VH26 precursor homologue A0A8V0ZXT0, IgH  heavy chain V-III region VH26 precursor homologue A0A8V0ZYR1, IgH  heavy chain V-III region VH26 precursor homologue A0A8V1A2X7, IgH  heavy chain V-III region VH26 precursor homologue A0A8V1A2Y7, IgH  heavy chain V-III region VH26 precursor homologue A0A8V1A3P2, IgH  heavy chain V-III region VH26 precursor homologue A0A8V1A3W0, IgH  heavy chain V-III region VH26 precursor homologue A0A8V1A609, IgH  heavy chain V-III region VH26 precursor homologue A0A8V1A7S7, IgH  heavy chain V-III region VH26 precursor (LOC101747602)
  Homologues of Ig heavy chain V-III region BRO = any of A0A8V0XA34, A0A8V0XA79, A0A8V0XA97, A0A8V0XAD3, A0A8V0XDT2, A0A8V0XE11, A0A8V0XE86, A0A8V0XE96, A0A8V0XGU7, A0A8V0XH58, A0A8V0XJY0, A0A8V0XKS3, A0A8V0XKX6, A0A8V0XKY1, A0A8V0XL67, A0A8V0XL71, A0A8V0XL81, A0A8V0ZXR0, A0A8V0ZXT0, A0A8V0ZYR1, A0A8V1A2X7, A0A8V1A2Y7, A0A8V1A3P2, A0A8V1A3W0, A0A8V1A609, A0A8V1A7S7, LOC101747602
  IgG C region = any of A0A8V0XEJ5(1-399), A0A8V0XEJ5(1-395), A0A8V0XEJ5(1-446), A0A8V0XEJ5(1-396)
  Homologues of FCGR2A = any of LOC101748032(34-317), FCRL4(34-317)
  IgG-Ag:FCGRIIA = complex of Antigen:IgG, Homologues of FCGR2A
Evidence (PubMed): 19494328, 7718892, 7521687, 2529342, 11741917, 12077245, 11298323

Reaction 2: Cross-linking of FCGRIA with IgG-coated Ag
Reaction: Antigen:IgG + FCGRIA:CD3G homodimer → IgG-Ag:FCGRIA:CD3G homodimer
Compartment: plasma membrane
Where:
  FCGRIA:CD3G homodimer = complex of Homologues of FCGR1A, CD3G homodimer
  Homologues of FCGR1A = any of LOC101748032(16-374), FCRL4(16-374)
  CD3G homodimer = complex of 2 CD3D(23-182)
  IgG-Ag:FCGRIA:CD3G homodimer = complex of Antigen:IgG, FCGRIA:CD3G homodimer
Evidence (PubMed): 2974947, 8327478, 7516890, 7512959, 8415618, 8611682, 12077245, 8541526

Members (32): A0A1D5PIR0, A0A8V0XA34, A0A8V0XA79, A0A8V0XA97, A0A8V0XAD3, A0A8V0XDT2, A0A8V0XE11, A0A8V0XE86, A0A8V0XE96, A0A8V0XEJ5, A0A8V0XGU7, A0A8V0XH58, A0A8V0XJY0, A0A8V0XKS3, A0A8V0XKX6, A0A8V0XKY1, A0A8V0XL67, A0A8V0XL71, A0A8V0XL81, A0A8V0ZXR0, A0A8V0ZXT0, A0A8V0ZYR1, A0A8V1A2X7, A0A8V1A2Y7, A0A8V1A3P2, A0A8V1A3W0, A0A8V1A609, A0A8V1A7S7, CD3D, FCRL4, LOC101747602, LOC101748032

Pathway: FCGR activation
Reactome R-GGA-2029481

Part of: Fcgamma receptor (FCGR) dependent phagocytosis

Evidence (PubMed): 18322649, 17050193, 12488490